MAGI1: predicted functional interactions
Reactome functional interaction network. Organism: Homo sapiens.

- MAGI1 has a predicted functional interaction (classifier score) with AFDN (0.90), CTNNB1 (0.96), NET1 (0.91), RAPGEF2 (0.94), RPS6KA1 (0.91).